Isoprenoid biosynthesis in Sphingosinithalassobacter tenebrarum zrk23

Genome GCF_011057975.1 (Alphaproteobacteria); 9 of 18 orthologous groups present.

- GpsA, Glycerol-3-phosphate dehydrogenase (COG0240; EC 1.1.1.94): G5C33_RS01780 (WP_165325635.1, 325 aa)
- LldD, Isopentenyl-diphosphate delta-isomerase (COG1304; EC 5.3.3.2): G5C33_RS10905 (WP_165327237.1, 414 aa), G5C33_RS13575 (WP_165327711.1, 386 aa)
- Dxr, 1-deoxy-D-xylulose 5-phosphate reductoisomerase (COG0743; EC 1.1.1.267): G5C33_RS11210 (WP_165328832.1, 385 aa)
- IspA, Geranylgeranyl pyrophosphate synthase (COG0142; EC 2.5.1.10): G5C33_RS02855 (WP_165325831.1, 337 aa), G5C33_RS16000 (WP_228275096.1, 299 aa)
- IspD, 2-C-methyl-D-erythritol 4-phosphate cytidylyltransferase (COG1211; EC 2.7.7.60): G5C33_RS11335 (WP_165327312.1, 392 aa)
- IspE, 4-diphosphocytidyl-2-C-methyl-D-erythritol 2-phosphate synthase (COG1947; EC 2.7.1.148): G5C33_RS11545 (WP_165327348.1, 273 aa)
- IspF, 2-C-methyl-D-erythritol 2,4-cyclodiphosphate synthase (COG0245; EC 4.6.1.12): G5C33_RS11335 (WP_165327312.1, 392 aa)
- IspG, 4-hydroxy-3-methylbut-2-enyl diphosphate synthase IspG/GcpE (COG0821; EC 1.17.7.1;EC 1.17.7.3): G5C33_RS17365 (WP_165328297.1, 376 aa)
- IspH, 4-Hydroxy-3-methylbut-2-enyl diphosphate reductase IspH (COG0761; EC 1.17.7.4): G5C33_RS04705 (WP_165326155.1, 317 aa)
Not found in this genome: GlpA (COG0578), DAK1 (COG2376), GldA (COG0371), PksG (COG3425), HMG1 (COG1257), ERG12 (COG1577), ERG8 (COG3890), MVD1 (COG3407), Idi (COG1443)
